Chlorella Ohadii GEM (fayazsoleymani/c_ohadii_GEM): aliphatic glucosinolate biosynthesis, side chain elongation cycle
Organism: Chlorella ohadii
5 reactions and 4 genes.

1. 2-(7'-methylthio)heptylmalate synthase, EC 2.3.3.17
   acetyl-CoA + 9-(methylsulfanyl)-2-oxononanoate + H2O → CoA + 2-[(7'-methylsulfanyl)heptyl]malate + H+  (cytoplasm)
   Genes: KAI7837049.1 or KAI7837050.1

2. 2-(6'-methylthio)hexylmalate synthase, EC 2.3.3.17
   acetyl-CoA + 8-(methylsulfanyl)-2-oxooctanoate + H2O → CoA + 2-[(6'-methylsulfanyl)hexyl]malate + H+  (cytoplasm)
   Genes: KAI7837049.1 or KAI7837050.1

3. 2-(5'-methylthio)pentylmalate synthase, EC 2.3.3.17
   acetyl-CoA + 7-(methylsulfanyl)-2-oxoheptanoate + H2O → CoA + 2-[(5'-methylsulfanyl)pentyl]malate + H+  (cytoplasm)
   Genes: KAI7837049.1 or KAI7837050.1

4. 2-(4'-methylthio)butylmalate synthase, EC 2.3.3.17
   acetyl-CoA + H2O + 6-(methylsulfanyl)-2-oxohexanoate → CoA + 2-[(4'-methylsulfanyl)butyl]malate + H+  (cytoplasm)
   Genes: KAI7837049.1 or KAI7837050.1

5. 2-(3'-methylthio)propylmalate synthase, EC 2.3.3.17
   acetyl-CoA + H2O + 5-(methylsulfanyl)-2-oxopentanoate → CoA + 2-[(3'-methylsulfanyl)propyl]malate + H+  (cytoplasm)
   Genes: KAI7837048.1 or KAI7837050.1 or KAI7837049.1 or KAI7845120.1